Carbapenem biosynthesis - Xanthomonas phaseoli
KEGG pathway xph00332
Organism: Xanthomonas phaseoli (Prokaryotes > Bacteria > other Gammaproteobacteria > Xanthomonas)
Genes are placed on KEGG's reference pathway by orthology. The organism may not use every step.
Class: Metabolism > Biosynthesis of other secondary metabolites

Carbapenems are broad-spectrum beta-lactam antibiotics, which are often considered as the antibiotics of last resort. A naturally occurring carbapenem, thienamycin, was first discovered in Streptomyces cattleya. This diagram shows how a simple carbapenem, carbapenem-3-carboxylate, is synthesized from malonyl-CoA and pyrroline-5-carboxylate. For structurally complex carbapenems, such as thienamycin, olivanic acid, epi-thienamycin and carbapenems of the OA-6129 group, uncertainty remains about the mechanism and timing for the inversion of the C-5 carbapenam bridgehead, the desaturation of the C-2/C-3 bond and the attachment of the C-2 and C-6 side chains.

Reactions
* L-Glutamate => L-Glutamyl 5-phosphate. ATP + L-Glutamate <=> ADP + L-Glutamyl 5-phosphate (R00239, EC 2.7.2.11). Catalysed by glutamate 5-kinase: proB (XppCFBP6546_01300).
* L-Glutamyl 5-phosphate => L-Glutamate 5-semialdehyde. L-Glutamate 5-semialdehyde + Orthophosphate + NADP+ <=> L-Glutamyl 5-phosphate + NADPH + H+ (R03313, EC 1.2.1.41). Catalysed by glutamate-5-semialdehyde dehydrogenase: XppCFBP6546P_01305 (XppCFBP6546_01305).

Compounds on the reference map, across all species
CoA; L-Glutamate; Malonyl-CoA; L-Cysteine; L-Proline; Pantetheine; Pantetheine 4'-phosphate; L-Glutamate 5-semialdehyde; L-Glutamyl 5-phosphate; (S)-1-Pyrroline-5-carboxylate; Thienamycin; (5R)-Carbapen-2-em-3-carboxylate; Epithienamycin E; (2S,5S)-trans-Carboxymethylproline; (3S,5S)-Carbapenam-3-carboxylic acid; 8-Dehydroxythienamycin; Northienamycin; OA-6129 B1; OA-6129 B2; N-Acetylthienamycin; Epithienamycin F; OA-6129 A; OA-6129 C; MM 4550; Deacetylepithienamycin F; C20817; C20818; C20819; 2,3-Dihydrothienamycin; C20821; C20822; C20823

Related pathways
* Arginine and proline metabolism
